# Lysine biosynthesis - Elaeis guineensis (African oil palm)
KEGG pathway egu00300
Organism: Elaeis guineensis (African oil palm) (Eukaryotes > Plants > Monocots > Palm family)
Genes are placed on KEGG's reference pathway by orthology. The organism may not use every step.
Class: Metabolism > Amino acid metabolism

## Lysine biosynthesis, DAP aminotransferase pathway, aspartate => lysine (module M00527, complete in this genome)
(1) L-Aspartate => 4-Phospho-L-aspartate. ATP + L-Aspartate <=> ADP + 4-Phospho-L-aspartate (R00480, EC 2.7.2.4). Catalysed by aspartate kinase: 105049020, 105049729, 140851143; bifunctional aspartokinase / homoserine dehydrogenase 1: 105039512.
(2) 4-Phospho-L-aspartate => L-Aspartate 4-semialdehyde. L-Aspartate 4-semialdehyde + Orthophosphate + NADP+ <=> 4-Phospho-L-aspartate + NADPH + H+ (R02291, EC 1.2.1.11). Catalysed by aspartate-semialdehyde dehydrogenase: 105058024, 105061169.
(3) L-Aspartate 4-semialdehyde => (2S,4S)-4-Hydroxy-2,3,4,5-tetrahydrodipicolinate. L-Aspartate 4-semialdehyde + Pyruvate <=> (2S,4S)-4-Hydroxy-2,3,4,5-tetrahydrodipicolinate + H2O (R10147, EC 4.3.3.7). Catalysed by 4-hydroxy-tetrahydrodipicolinate synthase: 105043353, 105054181.
(4) (2S,4S)-4-Hydroxy-2,3,4,5-tetrahydrodipicolinate => 2,3,4,5-Tetrahydrodipicolinate. 2,3,4,5-Tetrahydrodipicolinate + NAD+ + H2O <=> (2S,4S)-4-Hydroxy-2,3,4,5-tetrahydrodipicolinate + NADH + H+ (R04198, EC 1.17.1.8). Catalysed by 4-hydroxy-tetrahydrodipicolinate reductase: 105055075. Alternatively: 2,3,4,5-Tetrahydrodipicolinate + NADP+ + H2O <=> (2S,4S)-4-Hydroxy-2,3,4,5-tetrahydrodipicolinate + NADPH + H+ (R04199, EC 1.17.1.8). Catalysed by 4-hydroxy-tetrahydrodipicolinate reductase: 105055075.
(5) 2,3,4,5-Tetrahydrodipicolinate <=> LL-2,6-Diaminoheptanedioate. LL-2,6-Diaminoheptanedioate + 2-Oxoglutarate <=> 2,3,4,5-Tetrahydrodipicolinate + L-Glutamate + H2O (R07613, EC 2.6.1.83). Catalysed by LL-diaminopimelate aminotransferase: 105033902, 105041657.
(6) LL-2,6-Diaminoheptanedioate <=> meso-2,6-Diaminoheptanedioate (R02735, EC 5.1.1.7). Catalysed by diaminopimelate epimerase: 105032832, 105045726.
(7) meso-2,6-Diaminoheptanedioate => L-Lysine. meso-2,6-Diaminoheptanedioate <=> L-Lysine + CO2 (R00451, EC 4.1.1.20). Catalysed by diaminopimelate decarboxylase: 105038619, 105051470.

## Further reactions
- L-Homoserine <=> L-Aspartate 4-semialdehyde. L-Homoserine + NAD+ <=> L-Aspartate 4-semialdehyde + NADH + H+ (R01773, EC 1.1.1.3). Catalysed by bifunctional aspartokinase / homoserine dehydrogenase 1: 105039512.
- L-Homoserine <=> L-Aspartate 4-semialdehyde. L-Homoserine + NADP+ <=> L-Aspartate 4-semialdehyde + NADPH + H+ (R01775, EC 1.1.1.3). Catalysed by bifunctional aspartokinase / homoserine dehydrogenase 1: 105039512.

## Modules complete in this genome
- Lysine biosynthesis, DAP aminotransferase pathway, aspartate => lysine (M00527)
